A KEGG organism pathway
Organism: Rhodomicrobium lacus (Prokaryotes > Bacteria > Alphaproteobacteria > Rhodomicrobium)
Projected from a reference pathway through KEGG orthologs, so not all of it need apply to this organism.
Only part of this genome's gene assignments is listed here.

[Reactions]
- L-Tyrosine => L-Tyrosyl-tRNA(Tyr). ATP + L-Tyrosine + tRNA(Tyr) <=> AMP + Diphosphate + L-Tyrosyl-tRNA(Tyr) (R02918, EC 6.1.1.1). Catalysed by tyrosyl-tRNA synthetase: tyrS (QMO75_06910).
- L-Alanine => L-Alanyl-tRNA. ATP + L-Alanine + tRNA(Ala) <=> AMP + Diphosphate + L-Alanyl-tRNA (R03038, EC 6.1.1.7). Catalysed by alanyl-tRNA synthetase: alaS (QMO75_10865).
- L-Arginine => L-Arginyl-tRNA(Arg). ATP + L-Arginine + tRNA(Arg) <=> AMP + Diphosphate + L-Arginyl-tRNA(Arg) (R03646, EC 6.1.1.19). Catalysed by arginyl-tRNA synthetase: argS (QMO75_08190).
- L-Asparaginyl-tRNA(Asn) => L-Aspartyl-tRNA(Asn). L-Asparaginyl-tRNA(Asn) + L-Glutamate + Orthophosphate + ADP <=> L-Aspartyl-tRNA(Asn) + L-Glutamine + ATP + H2O (R04212, EC 6.3.5.6). Catalysed by aspartyl-tRNA(Asn)/glutamyl-tRNA(Gln) amidotransferase subunit A: gatA (QMO75_07395); aspartyl-tRNA(Asn)/glutamyl-tRNA(Gln) amidotransferase subunit B: gatB (QMO75_07380); aspartyl-tRNA(Asn)/glutamyl-tRNA(Gln) amidotransferase subunit C: gatC (QMO75_07400).
- L-Cysteine => L-Cysteinyl-tRNA(Cys). ATP + L-Cysteine + tRNA(Cys) <=> AMP + Diphosphate + L-Cysteinyl-tRNA(Cys) (R03650, EC 6.1.1.16). Catalysed by cysteinyl-tRNA synthetase: cysS (QMO75_07770).
- Glutaminyl-tRNA => L-Glutamyl-tRNA(Gln). Glutaminyl-tRNA + L-Glutamate + Orthophosphate + ADP <=> L-Glutamyl-tRNA(Gln) + L-Glutamine + ATP + H2O (R03905, EC 6.3.5.7). Catalysed by aspartyl-tRNA(Asn)/glutamyl-tRNA(Gln) amidotransferase subunit A: gatA; aspartyl-tRNA(Asn)/glutamyl-tRNA(Gln) amidotransferase subunit B: gatB; aspartyl-tRNA(Asn)/glutamyl-tRNA(Gln) amidotransferase subunit C: gatC.
- Glycine => Glycyl-tRNA(Gly). ATP + Glycine + tRNA(Gly) <=> AMP + Diphosphate + Glycyl-tRNA(Gly) (R03654, EC 6.1.1.14). Catalysed by glycyl-tRNA synthetase alpha chain: QMO75_06785; glycyl-tRNA synthetase beta chain: glyS (QMO75_12995).
- L-Histidine => L-Histidyl-tRNA(His). ATP + L-Histidine + tRNA(His) <=> AMP + Diphosphate + L-Histidyl-tRNA(His) (R03655, EC 6.1.1.21). Catalysed by histidyl-tRNA synthetase: hisS (QMO75_10440).
- L-Isoleucine => L-Isoleucyl-tRNA(Ile). ATP + L-Isoleucine + tRNA(Ile) <=> AMP + Diphosphate + L-Isoleucyl-tRNA(Ile) (R03656, EC 6.1.1.5). Catalysed by isoleucyl-tRNA synthetase: ileS (QMO75_03830).
- L-Leucine => L-Leucyl-tRNA. ATP + L-Leucine + tRNA(Leu) <=> AMP + Diphosphate + L-Leucyl-tRNA (R03657, EC 6.1.1.4). Catalysed by leucyl-tRNA synthetase: leuS (QMO75_12055).
- L-Lysine => L-Lysyl-tRNA. ATP + L-Lysine + tRNA(Lys) <=> AMP + Diphosphate + L-Lysyl-tRNA (R03658, EC 6.1.1.6). Catalysed by lysyl-tRNA synthetase, class I: QMO75_08455.
- L-Methionine => L-Methionyl-tRNA. ATP + L-Methionine + tRNA(Met) <=> AMP + Diphosphate + L-Methionyl-tRNA (R03659, EC 6.1.1.10). Catalysed by methionyl-tRNA synthetase: metG (QMO75_16135).
- L-Methionyl-tRNA + 10-Formyltetrahydrofolate <=> Tetrahydrofolate + N-Formylmethionyl-tRNA (R03940, EC 2.1.2.9). Catalysed by methionyl-tRNA formyltransferase: fmt (QMO75_16760).
- L-Phenylalanine => L-Phenylalanyl-tRNA(Phe). ATP + L-Phenylalanine + tRNA(Phe) <=> AMP + Diphosphate + L-Phenylalanyl-tRNA(Phe) (R03660, EC 6.1.1.20). Catalysed by phenylalanyl-tRNA synthetase alpha chain: pheS (QMO75_03635); phenylalanyl-tRNA synthetase beta chain: pheT (QMO75_03165).
- L-Proline => L-Prolyl-tRNA(Pro). ATP + L-Proline + tRNA(Pro) <=> AMP + Diphosphate + L-Prolyl-tRNA(Pro) (R03661, EC 6.1.1.15). Catalysed by prolyl-tRNA synthetase: proS (QMO75_16765).
- L-Serine => L-Seryl-tRNA(Ser). ATP + L-Serine + tRNA(Ser) <=> AMP + Diphosphate + L-Seryl-tRNA(Ser) (R03662, EC 6.1.1.11). Catalysed by seryl-tRNA synthetase: serS (QMO75_07370).
- L-Threonine => L-Threonyl-tRNA(Thr). ATP + L-Threonine + tRNA(Thr) <=> AMP + Diphosphate + L-Threonyl-tRNA(Thr) (R03663, EC 6.1.1.3). Catalysed by threonyl-tRNA synthetase: thrS (QMO75_03265).
- L-Tryptophan => L-Tryptophanyl-tRNA(Trp). ATP + L-Tryptophan + tRNA(Trp) <=> AMP + Diphosphate + L-Tryptophanyl-tRNA(Trp) (R03664, EC 6.1.1.2). Catalysed by tryptophanyl-tRNA synthetase: trpS (QMO75_00430).
- L-Valine => L-Valyl-tRNA(Val). ATP + L-Valine + tRNA(Val) <=> AMP + Diphosphate + L-Valyl-tRNA(Val) (R03665, EC 6.1.1.9). Catalysed by valyl-tRNA synthetase: QMO75_07030.
- L-Aspartate => L-Aspartyl-tRNA(Asp). tRNA(Asp) + L-Aspartate + ATP <=> L-Aspartyl-tRNA(Asp) + Diphosphate + AMP (R05577, EC 6.1.1.12). Catalysed by aspartyl-tRNA synthetase: aspS (QMO75_03855).
- L-Glutamate => L-Glutamyl-tRNA(Glu). tRNA(Glu) + L-Glutamate + ATP <=> L-Glutamyl-tRNA(Glu) + Diphosphate + AMP (R05578, EC 6.1.1.17). Catalysed by glutamyl-tRNA synthetase: gltX (QMO75_08805), gltX (QMO75_14600).
- L-Serine => L-Seryl-tRNA(Sec). ATP + L-Serine + tRNA(Sec) <=> AMP + Diphosphate + L-Seryl-tRNA(Sec) (R08218, EC 6.1.1.11). Catalysed by seryl-tRNA synthetase: serS.

This pathway is Aminoacyl-tRNA biosynthesis - Rhodomicrobium lacus.
KEGG pathway rlac00970
Class: Genetic Information Processing > Translation
